Cellular respiration > oxidative phosphorylation > NADH dehydrogenase complex > non-core modules > beta subcomplex > component NDUFB4
Lupinus albus, MapMan bin assignment (PLAZA 5.0)

Identifier: 2.4.1.4.2.4
Parent bin: Cellular respiration > oxidative phosphorylation > NADH dehydrogenase complex > non-core modules > beta subcomplex

Genes assigned to this bin (1):
- Lalb_Chr14g0361711
